Fatty acid biosynthesis in Rosistilla ulvae

Class: Lipid metabolism. Proteins placed by automatic annotation (unreviewed entries).

Member: beta-ketoacyl-[acyl-carrier-protein] synthase III (EC 2.3.1.180). Genes: fabH_4 (EC9_49420, A0A517M778)
  malonyl-[ACP] + acetyl-CoA + H(+) = 3-oxobutanoyl-[ACP] + CO2 + CoA [RHEA:12080]
Member: 3-oxoacyl-[acyl-carrier-protein] reductase (EC 1.1.1.100). Genes: fabG_1 (EC9_03900, A0A517LUC7)
  a (3R)-hydroxyacyl-[ACP] + NADP(+) = a 3-oxoacyl-[ACP] + NADPH + H(+) [RHEA:17397]
Member: beta-ketoacyl-[acyl-carrier-protein] synthase I (EC 2.3.1.41); beta-ketoacyl-[acyl-carrier-protein] synthase II (EC 2.3.1.179). Genes: fabF_1 (EC9_03920, A0A517LUD4), fabF_7 (EC9_54850, A0A517M8R0)
  a fatty acyl-[ACP] + malonyl-[ACP] + H(+) = a 3-oxoacyl-[ACP] + holo-[ACP] + CO2 [RHEA:22836]
  (9Z)-hexadecenoyl-[ACP] + malonyl-[ACP] + H(+) = 3-oxo-(11Z)-octadecenoyl-[ACP] + holo-[ACP] + CO2 [RHEA:55040]
Other members. Genes: acpP_1 (EC9_03910, A0A517LUD5), accB (EC9_35910, A0A517M3E0), acpP_3 (EC9_54870, A0A517M8Q3)
